Path2Models BMID000000142009: Biosynthesis of ansamycins
Organism: Aeropyrum pernix (strain ATCC 700893 / DSM 11879 / JCM 9820 / NBRC 100138 / K1)
1 reaction and 2 genes.
The model assigns no subsystems; reactions are grouped by the KEGG pathway of their KEGG reaction, so a group may be only a fragment of its pathway. Arrows are two-way because the pipeline did not curate directions.

1. sedoheptulose-7-phosphate:D-glyceraldehyde-3-phosphate glycolaldehydetransferase (MNXR60191_i), EC 2.2.1.-, 2.2.1.1
   sedoheptulose 7-phosphate(2-) + 1-deoxy-1-imino-D-erythrose 4-phosphate <=> 3-amino-3-deoxy-D-fructose 6-phosphate + D-ribose 5-phosphate  (intracellular)
   Genes: APE_RS02175 or APE_0586_1